Organism: Tarenaya hassleriana
Source: MapMan bin assignment (PLAZA 5.0)

Genes assigned to this bin (2):
- THA.LOC104812170
- THA.LOC104813927

MapMan bin: Protein homeostasis > ubiquitin-proteasome system > membrane-associated protein degradation > ER-associated protein degradation (ERAD) > HRD1 E3 ubiquitin ligase complex > adaptor protein component HRD3
Identifier: 19.2.4.2.1.3
Parent bin: Protein homeostasis > ubiquitin-proteasome system > membrane-associated protein degradation > ER-associated protein degradation (ERAD) > HRD1 E3 ubiquitin ligase complex
